Pathway: Phosphotransferase system (PTS) - Macrococcus equi
KEGG pathway maeq02060
Organism: Macrococcus equi (Prokaryotes > Bacteria > Bacilli > Macrococcus)
The steps and any description are KEGG's general ones. This genome's genes are matched to them by orthology.
Only part of this genome's gene assignments is listed here.
Class: Environmental Information Processing > Membrane transport

[Interactions and regulation (reference wiring, genes placed by orthology)]
* pfkB is linked to beta-D-Fructose 1,6-bisphosphate (relation type not given).
* N-Acetyl-D-glucosamine is linked to nagE (relation type not given).
* nagE is linked to N-Acetyl-D-glucosamine 6-phosphate (relation type not given).
* D-Glucose/D-Glucoside is linked to ptsG (relation type not given).
* ptsG is linked to D-Glucose 6-phosphate (relation type not given).
* alpha,alpha-Trehalose is linked to treP (relation type not given).
* treP is linked to alpha,alpha'-Trehalose 6-phosphate (relation type not given).

[Genes]
* pfkB (ACMGE4_07925): 1-phosphofructokinase [K00882; EC 2.7.1.56]
* nagE (ACMGE4_02645): N-acetylglucosamine PTS system EIICBA or EIICB component [K02804; EC 2.7.1.193]
* treP (ACMGE4_11480): trehalose PTS system EIIBC or EIIBCA component [K02819; EC 2.7.1.201]
* ptsP (ACMGE4_06585): phosphoenolpyruvate-protein phosphotransferase (PTS system enzyme I) [K08483; EC 2.7.3.9]
* ptsG (ACMGE4_04910): glucose PTS system EIICBA or EIICB component [K20118; EC 2.7.1.199]
